One subsystem of Gut microbiome atlas model msp_1640, a genome-scale metabolic model of unclassified Bacteroidales [Alistipes] sp. CAG:831 (metagenomic species pangenome msp_1640): 6 reactions.
The model file names no subsystems; reactions are grouped by the subsystem or pathway that their identifiers have in BiGG, VMH, KEGG or MetaCyc, so a group may be only a fragment of its pathway.

- O2 + Catechol → H+ + 2-Hydroxymuconic semialdehyde in the cytosol. Catechol:oxygen 2,3-oxidoreductase(decyclizing) (EC 1.13.11.2), no gene assigned.
- H2O + 2-Hydroxymuconic semialdehyde → Formate + H+ + Oxopent-4-enoate in the cytosol. 2-hydroxymuconic semi-aldehyde (EC 3.7.1.9), no gene assigned.
- H+ + 4-Carboxymuconolactone ⇌ CO2 + 3-oxoadipate-enol-lactone in the cytosol. 4-Carboxymuconolactone carboxy-lyase (EC 4.1.1.44), no gene assigned.
- H2O + 3-oxoadipate-enol-lactone → H+ + 3-Oxoadipate in the cytosol. 4-Carboxymethylbut-3-en-4-olide enol-lactonohydrolase (EC 3.1.1.24), no gene assigned.
- NAD + 2-Hydroxy-2-hydropyrone-4,6-dicarboxylate → NADH + H+ + 2-Pyrone-4,6-dicarboxylate in the cytosol. 2-Hydroxy-2-hydropyrone-4,6-dicarboxylate:NAD+ 6-oxidoreductase (EC 1.2.1.45), no gene assigned.
- NADP + 2-Hydroxy-2-hydropyrone-4,6-dicarboxylate ⇌ NADPH + H+ + 2-Pyrone-4,6-dicarboxylate in the cytosol. 2-Hydroxy-2-hydropyrone-4,6-dicarboxylate:NADP+ 6-oxidoreductase (EC 1.2.1.45), no gene assigned.

Subsystem: Benzoate degradation